A KEGG organism pathway
Organism: Flavobacterium commune (Prokaryotes > Bacteria > Bacteroidota > Flavobacterium)
Genes are placed on KEGG's reference pathway by orthology. The organism may not use every step.

Reactions
- 1-Acyl-sn-glycerol 3-phosphate => Phosphatidate. Phosphatidate + CoA <=> 1-Acyl-sn-glycerol 3-phosphate + Acyl-CoA (R02241, EC 2.3.1.51). Catalysed by 1-acyl-sn-glycerol-3-phosphate acyltransferase: BIW12_06880, BIW12_07000.
- Glycerol => sn-Glycerol 3-phosphate. ATP + Glycerol <=> ADP + sn-Glycerol 3-phosphate (R00847, EC 2.7.1.30). Catalysed by glycerol kinase: BIW12_14925.
- 1,2-Diacyl-sn-glycerol => Phosphatidate. ATP + 1,2-Diacyl-sn-glycerol <=> ADP + Phosphatidate (R02240, EC 2.7.1.107). Catalysed by diacylglycerol kinase (ATP): BIW12_15800.
- Digalactosyl-diacylglycerol => 1,2-Diacyl-3-beta-D-galactosyl-sn-glycerol. Digalactosyl-diacylglycerol + H2O <=> 1,2-Diacyl-3-beta-D-galactosyl-sn-glycerol + D-Galactose (R04470, EC 3.2.1.22). Catalysed by alpha-galactosidase: BIW12_09755, BIW12_09780.

Name of this pathway: Glycerolipid metabolism - Flavobacterium commune
KEGG pathway fcm00561
Class: Metabolism > Lipid metabolism
